Oxidative Phosphorylation in Calditerricola satsumensis JCM 14719
Subsystem of EMBL GEMs Calditerricola satsumensis JCM 14719, a genome-scale metabolic model of Calditerricola satsumensis JCM 14719. It holds 5 reactions and 7 genes.
The model file names no subsystems; reactions are grouped by the subsystem or pathway that their identifiers have in BiGG, VMH, KEGG or MetaCyc, so a group may be only a fragment of its pathway.

reaction | equation | compartment | EC | gene rule | PMID
POX: Pyruvate oxidase | H2O + Pyruvate + Ubiquinone-8 -> Acetate + CO2 + Ubiquinol-8 | cytosol | - | WP_083463159.1 | -
TRDR: Thioredoxin reductase (NADPH) | H+ + Nicotinamide adenine dinucleotide phosphate - reduced + Oxidized thioredoxin -> Nicotinamide adenine dinucleotide phosphate + Reduced thioredoxin | cytosol | 1.8.1.9 | WP_054669919.1 or WP_054670413.1 or WP_054670445.1 or WP_054671554.1 or WP_083463081.1 | -
NADH10: NADH dehydrogenase (menaquinone-8 & 0 protons) | H+ + Menaquinone 8 + Nicotinamide adenine dinucleotide - reduced -> Menaquinol 8 + Nicotinamide adenine dinucleotide | cytosol | - | WP_054670543.1 | -
NO3R2pp: Nitrate reductase (Menaquinol-8) (periplasm) | 2 H+ [cytosol] + Menaquinol 8 [cytosol] + Nitrate [cytosol] -> H2O [cytosol] + Menaquinone 8 [cytosol] + Nitrite [cytosol] + 2 H+ [periplasm] | several | - | - | -
NADPHQR3: NADPH Quinone Reductase (Menaquinone-8) | H+ + Menaquinone 8 + Nicotinamide adenine dinucleotide phosphate - reduced -> Menaquinol 8 + Nicotinamide adenine dinucleotide phosphate | cytosol | - | WP_054670543.1 | -